Purine nucleoside salvage in Seonamhaeicola marinus

Class: Purine metabolism. Proteins placed by automatic annotation (unreviewed entries).

Other members. Genes: FUA24_16100 (A0A5D0HU36), FUA24_07525 (A0A5D0IHR8)
